Pentose phosphate pathway in Lentzea aerocolonigenes

Class: Carbohydrate degradation. Proteins placed by automatic annotation (unreviewed entries).

Sub-pathway: D-glyceraldehyde 3-phosphate and beta-D-fructose 6-phosphate from D-ribose 5-phosphate and D-xylulose 5-phosphate (non-oxidative stage)
Step 2 of 3: transaldolase (EC 2.2.1.2). Genes: tal (UK23_36620, A0A0F0GJ65), tal (UK23_10290, A0A0F0H4W4)
  D-sedoheptulose 7-phosphate + D-glyceraldehyde 3-phosphate = D-erythrose 4-phosphate + beta-D-fructose 6-phosphate [RHEA:17053]

Sub-pathway: D-ribulose 5-phosphate from D-glucose 6-phosphate (oxidative stage)
Step 1 of 3: glucose-6-phosphate dehydrogenase (NADP(+)) (EC 1.1.1.49); glucose-6-phosphate dehydrogenase [NAD(P)(+)] (EC 1.1.1.363). Genes: zwf (UK23_36610, A0A0F0GGC1)
  D-glucose 6-phosphate + NADP(+) = 6-phospho-D-glucono-1,5-lactone + NADPH + H(+) [RHEA:15841]
Step 2 of 3: 6-phosphogluconolactonase (EC 3.1.1.31). Genes: pgl (UK23_36600, A0A0F0GMC5)
  6-phospho-D-glucono-1,5-lactone + H2O = 6-phospho-D-gluconate + H(+) [RHEA:12556]
Step 3 of 3: phosphogluconate dehydrogenase (NADP(+)-dependent, decarboxylating) (EC 1.1.1.44). Genes: UK23_16020 (A0A0F0H4Z3)
  6-phospho-D-gluconate + NADP(+) = D-ribulose 5-phosphate + CO2 + NADPH [RHEA:10116]
